One subsystem of EMBL GEMs Carnimonas nigrificans ATCC BAA 78, a genome-scale metabolic model of Carnimonas nigrificans ATCC BAA 78: 5 reactions and 4 genes.
The model file names no subsystems; reactions are grouped by the subsystem or pathway that their identifiers have in BiGG, VMH, KEGG or MetaCyc, so a group may be only a fragment of its pathway.

- Allantoin + H2O => Allantoate + H+ in the cytosol. Allantoinase (EC 3.5.2.5), encoded by WP_025731771.1.
- CO2 + 5,10-Methylenetetrahydrofolate + NADH + Ammonium => Glycine + NAD+ + 5,6,7,8-Tetrahydrofolate in the cytosol. GLYCL 2 (EC 2.1.2.10), encoded by WP_025733771.1.
- NADH + 2 Nitric oxide + 2 O2 => H+ + NAD+ + 2 Nitrate in the cytosol. Nitric oxide dioxygenase (EC 1.14.12.17), encoded by WP_025731761.1.
- NADPH + 2 Nitric oxide + 2 O2 => H+ + NADP+ + 2 Nitrate in the cytosol. Nitric oxide dioxygenase (EC 1.14.12.17), encoded by WP_025731761.1.
- 2 H+ + H2O + (-)-Ureidoglycolate => CO2 + Glyoxylate + 2 Ammonium in the cytosol. Ureidoglycolate hydrolase (EC 3.5.3.19), encoded by WP_025731767.1.

Subsystem: Nitrogen metabolism